Organism: Prasinoderma coloniale
Source: MapMan bin assignment (PLAZA 5.0)

Genes assigned to this bin (1):
- PRCOL_00001400

MapMan bin: Cell cycle organisation > cell cycle control > regulation > MuvB/DREAM regulatory complexes > E2F-DP dimer > component DPa/b
Identifier: 13.1.2.1.4.2
Parent bin: Cell cycle organisation > cell cycle control > regulation > MuvB/DREAM regulatory complexes > E2F-DP dimer
